Pathway: ornithine translocase deficiency pathway
Species: Sus scrofa
Database: Rat Genome Database Pathway Ontology annotations
Description: An inherited condition resulting from alterations in the urea cycle pathway.
Identifier: PW:0002563
Synonyms: hyperornithinemia-hyperammonemia-homocitrullinemia syndrome pathway
Parent terms: is a inborn error of urea cycle pathway
Evidence codes: ISO sequence orthology

Genes annotated directly: ISO from SMPDB (20):
- GAMT (guanidinoacetate N-methyltransferase)
- OAT (ornithine aminotransferase)
- PRODH (proline dehydrogenase 1)
- GATM (glycine amidinotransferase)
- RARS2 (arginyl-tRNA synthetase 2, mitochondrial)
- EPRS1 (glutamyl-prolyl-tRNA synthetase 1)
- CKB (creatine kinase B)
- ALDH4A1 (aldehyde dehydrogenase 4 family member A1)
- GOT1 (glutamic-oxaloacetic transaminase 1)
- OTC (ornithine transcarbamylase)
- SLC25A15 (solute carrier family 25 member 15)
- NOS1 (nitric oxide synthase 1)
- CPS1 (carbamoyl-phosphate synthase 1)
- DAO (D-amino acid oxidase)
- ARG1 (arginase 1)
- ASS1 (argininosuccinate synthase 1)
- ASL (argininosuccinate lyase)
- P4HA3 (prolyl 4-hydroxylase subunit alpha 3)
- PYCR2 (pyrroline-5-carboxylate reductase 2)
- GLUD1 (glutamate dehydrogenase 1)
